Organism: Vanilla planifolia
Source: MapMan bin assignment (PLAZA 5.0)

Component OEC33/PsbO (1):
HPP92_004887

Component OEC23/PsbP (1):
HPP92_015688

Component OEC16/PsbQ (2):
HPP92_000863, HPP92_000866

MapMan bin: Photosynthesis > photophosphorylation > photosystem II > PS-II complex > oxygen-evolving center (OEC) extrinsic components
Identifier: 1.1.1.2.2
Parent bin: Photosynthesis > photophosphorylation > photosystem II > PS-II complex
Child terms with annotated genes: Photosynthesis > photophosphorylation > photosystem II > PS-II complex > oxygen-evolving center (OEC) extrinsic components > component OEC33/PsbO (1); Photosynthesis > photophosphorylation > photosystem II > PS-II complex > oxygen-evolving center (OEC) extrinsic components > component OEC23/PsbP (1); Photosynthesis > photophosphorylation > photosystem II > PS-II complex > oxygen-evolving center (OEC) extrinsic components > component OEC16/PsbQ (2)
